# Nitrogen metabolism - Corynebacterium flavescens
KEGG pathway cfc00910
Organism: Corynebacterium flavescens (Prokaryotes > Bacteria > Actinomycetota > Corynebacterium)
The steps and any description are KEGG's general ones. This genome's genes are matched to them by orthology.
Class: Metabolism > Energy metabolism

The biological process of the nitrogen cycle is a complex interplay among many microorganisms catalyzing different reactions, where nitrogen is found in various oxidation states ranging from +5 in nitrate to -3 in ammonia. The core nitrogen cycle involves four reduction pathways and two oxidation pathways. Nitrogen fixation is the process of reducing atmospheric molecular nitrogen to ammonia, a biologically useful reduced form incorporated into amino acids and other vital compounds. The ability of fixing atmospheric nitrogen by the nitrogenase enzyme complex is present in restricted prokaryotes (diazotrophs). The other reduction pathways are assimilatory nitrate reduction and dissimilatory nitrate reduction both for conversion to ammonia, and denitrification. Denitrification is a respiration in which nitrate or nitrite is reduced as a terminal electron acceptor under low oxygen or anoxic conditions, producing gaseous nitrogen compounds (N2, NO and N2O) to the atmosphere. The two oxidation pathways are nitrification and anaerobic ammonium oxidation (anammox). Nitrification is the oxidation of ammonia (NH3) with oxygen into nitrite followed by the oxidation of nitrite into nitrate. The first step is performed by ammonia-oxidizing microorganisms (e.g., Nitrosomonas and Nitrosococcus) and the second step by nitrite-oxidizing microorganisms (e.g., Nitrobacter). Anammox is a biochemical process of oxidizing ammonium (NH4+) into dinitrogen gas (N2) using nitrite as an electron acceptor. It occurs in the anammoxosome, a membrane bound compartment inside the cytoplasm, of anammox bacteria (e.g., Planctomycetes).

[Reactions]
* Ammonia => L-Glutamine. ATP + L-Glutamate + Ammonia <=> ADP + Orthophosphate + L-Glutamine (R00253, EC 6.3.1.2). Catalysed by glutamine synthetase: CFLV_08510, CFLV_08520, CFLV_08595.
* L-Glutamate <=> Ammonia. L-Glutamate + NADP+ + H2O <=> 2-Oxoglutarate + Ammonia + NADPH + H+ (R00248, EC 1.4.1.13, 1.4.1.4). Catalysed by glutamate dehydrogenase (NADP+): CFLV_07960; glutamate synthase (NADPH) large chain: CFLV_08535; glutamate synthase (NADPH) small chain: gltD (CFLV_08540).
* L-Glutamine => L-Glutamate. 2 L-Glutamate + NADP+ <=> L-Glutamine + 2-Oxoglutarate + NADPH + H+ (R00114, EC 1.4.1.13). Catalysed by glutamate synthase (NADPH) large chain: CFLV_08535; glutamate synthase (NADPH) small chain: gltD.
* CO2 => HCO3-. HCO3- + H+ <=> CO2 + H2O (R10092, EC 4.2.1.1). Catalysed by carbonic anhydrase: CFLV_11040.
* 2-Nitropropane => Nitrite. Ethylnitronate + Oxygen + Reduced FMN <=> Acetaldehyde + Nitrite + FMN + H2O (R00025, EC 1.13.12.16). Catalysed by nitronate monooxygenase: CFLV_11445.

[Compounds on the reference map, across all species]
Oxygen; CO2; Ammonia; L-Glutamate; Formate; L-Glutamine; Nitrite; Carbamoyl phosphate; Hydroxylamine; Nitrate; HCO3-; Formamide; Nitric oxide; Nitrogen; Nitrile; Nitrous oxide; Cyanate; Carbamate; Hydrazine; Nitroalkane

[Related pathways]
* Arginine biosynthesis; Alanine, aspartate and glutamate metabolism; Cyanoamino acid metabolism; Glyoxylate and dicarboxylate metabolism; Methane metabolism; Other carbon fixation pathways
